One subsystem of Nitrospiraceae bacterium isolate NOB02 (Dengtongchu/Genome-metabolic-model), a genome-scale metabolic model of Nitrospiraceae bacterium: 37 reactions and 50 genes.
The model file names no subsystems; reactions are grouped by the subsystem or pathway that their identifiers have in BiGG, VMH, KEGG or MetaCyc, so a group may be only a fragment of its pathway.

reaction | equation | compartment | EC | gene rule | PMID
ATP synthase (four protons for one ATP) (periplasm) | ADP [cytosol] + 4 H+ [periplasm] + Phosphate [cytosol] ⇌ ATP [cytosol] + H2O [cytosol] + 3 H+ [cytosol] | several | 3.6.3.14 | MEX5281839_1 | -
Calcium transport via ABC system | ATP [cytosol] + Calcium [extracellular space] + H2O [cytosol] → ADP [cytosol] + Calcium [cytosol] + H+ [cytosol] + Phosphate [cytosol] | several | 3.6.3.8 | MEX5283904_1 | -
Cytochrome oxidase bd (ubiquinol-8: 2 protons) | 2 H+ [cytosol] + 0.5 O2 [cytosol] + Ubiquinol-8 [cytosol] → H2O [cytosol] + 2 H+ [extracellular space] + Ubiquinone-8 [cytosol] | several | - | MEX5280766_1 | -
Cytochrome oxidase bd (ubiquinol-8: 2 protons) (periplasm) | 2 H+ [cytosol] + 0.5 O2 [cytosol] + Ubiquinol-8 [cytosol] → H2O [cytosol] + 2 H+ [periplasm] + Ubiquinone-8 [cytosol] | several | - | MEX5280107_1 and MEX5280766_1 | -
Glycerol-3-phosphate dehydrogenase (ubiquinone-8) | Glycerol 3-phosphate + Ubiquinone-8 → Dihydroxyacetone phosphate + Ubiquinol-8 | cytosol | - | MEX5281225_1 or MEX5282418_1 | -
Glucose dehydrogenase (ubiquinone-8 as acceptor) (periplasm) | D-Glucose [periplasm] + H2O [periplasm] + Ubiquinone-8 [cytosol] → D-Gluconate [periplasm] + H+ [periplasm] + Ubiquinol-8 [cytosol] | several | - | MEX5283968_1 | -
Hydrogenase (ubiquinone-8: 2 protons) (periplasm) | Hydrogen [cytosol] + 2 H+ [cytosol] + Ubiquinone-8 [cytosol] → 2 H+ [periplasm] + Ubiquinol-8 [cytosol] | several | - | MEX5283310_1 | -
D-lactate dehydrogenase | D-Lactate + Ubiquinone-8 → Pyruvate + Ubiquinol-8 | cytosol | - | MEX5281941_1 | -
NADH dehydrogenase (ubiquinone-8 & 3 protons) (periplasm) | 4 H+ [cytosol] + NADH [cytosol] + Ubiquinone-8 [cytosol] → 3 H+ [periplasm] + NAD+ [cytosol] + Ubiquinol-8 [cytosol] | several | 1.6.5.3 | (MEX5280652_1 and MEX5280655_1) or (MEX5280652_1 and MEX5281339_1) or (MEX5280652_1 and MEX5280654_1 and MEX5281339_1 and MEX5281349_1) | -
NADH dehydrogenase (ubiquinone-8 ) | H+ + NADH + Ubiquinone-8 → NAD+ + Ubiquinol-8 | cytosol | - | MEX5280072_1 or MEX5281350_1 or MEX5282163_1 or MEX5282801_1 or MEX5283484_1 or (MEX5280652_1 and MEX5280655_1 and MEX5281349_1) | -
NADPH Quinone Reductase (Ubiquinone-8) | H+ + NADPH + Ubiquinone-8 → NADP+ + Ubiquinol-8 | cytosol | - | MEX5283484_1 | -
NAD transhydrogenase | NAD+ + NADPH → NADH + NADP+ | cytosol | 1.6.1.1, 1.6.1.2, 1.6.1.3 | MEX5280815_1 or MEX5282004_1 | -
Nitrate reductase (Ubiquinol-8) | 2 H+ [cytosol] + Nitrate [cytosol] + Ubiquinol-8 [cytosol] → H2O [cytosol] + 2 H+ [extracellular space] + Nitrite [cytosol] + Ubiquinone-8 [cytosol] | several | - | MEX5283118_1 | -
Nitrite Reductase (NADH) | 5 H+ + 3 NADH + Nitrite → 2 H2O + 3 NAD+ + Ammonium | cytosol | 1.7.1.15, 1.7.1.4 | MEX5279969_1 or (MEX5281047_1 and MEX5283299_1) | -
Nitrate reductase (Ubiquinol-8) (periplasm) | 2 H+ [cytosol] + Nitrate [cytosol] + Ubiquinol-8 [cytosol] → H2O [cytosol] + 2 H+ [periplasm] + Nitrite [cytosol] + Ubiquinone-8 [cytosol] | several | - | MEX5281155_1 or MEX5283118_1 or (MEX5281155_1 and MEX5283118_1) | -
Polyphosphate kinase | ATP + Phosphate → ADP + Diphosphate | cytosol | - | MEX5281034_1 or MEX5282632_1 | -
Polyphosphate kinase | ATP + Diphosphate → ADP + Inorganic triphosphate | cytosol | - | MEX5281034_1 or MEX5282632_1 | -
Succinate dehyrdogenase | FADH2 + Ubiquinone-8 → FAD + Ubiquinol-8 | cytosol | - | MEX5282184_1 and MEX5282185_1 | -
Succinate dehydrogenase (irreversible) | Ubiquinone-8 + Succinate → Fumarate + Ubiquinol-8 | cytosol | - | MEX5281909_1 and MEX5283080_1 | -
Thioredoxin reductase (NADPH) | H+ + NADPH + Oxidized thioredoxin → NADP+ + Reduced thioredoxin | cytosol | 1.6.4.5, 1.8.1.9 | MEX5280700_1 or MEX5282584_1 or MEX5282836_1 or (MEX5280700_1 and MEX5280910_1) or (MEX5280700_1 and MEX5282148_1) | -
Ubiquinol   cytochrome c reductase | 2 Ferricytochrome c C42H52FeN8O6S2 [cytosol] + 2 H+ [cytosol] + Ubiquinol-8 [cytosol] → 2 Ferrocytochrome c C42H53FeN8O6S2 [cytosol] + 2 H+ [periplasm] + Ubiquinone-8 [cytosol] | several | - | - | -
Cytochrome c oxidase aa3  2 protons1 electron    periplasm | 2 Ferrocytochrome c C42H53FeN8O6S2 [cytosol] + 2 H+ [cytosol] + 0.5 O2 [cytosol] → 2 Ferricytochrome c C42H52FeN8O6S2 [cytosol] + H2O [cytosol] + 2 H+ [periplasm] | several | - | MEX5282398_1 | -
Cytochrome c oxidase bb3  05 protons1 electron    periplasm | 2 Ferrocytochrome c C42H53FeN8O6S2 [cytosol] + H+ [cytosol] + 0.5 O2 [cytosol] → 2 Ferricytochrome c C42H52FeN8O6S2 [cytosol] + H2O [cytosol] + H+ [periplasm] | several | - | (MEX5280892_1 and MEX5282402_1) or (MEX5280892_1 and MEX5282416_1) | -
Cytochrome oxidase bd (menaquinol-8: 2 protons) (periplasm) | 2 H+ [cytosol] + Menaquinol 8 [cytosol] + 0.5 O2 [cytosol] → H2O [cytosol] + 2 H+ [periplasm] + Menaquinone 8 [cytosol] | several | - | MEX5280766_1 and MEX5280767_1 and MEX5281173_1 | -
Glycerol-3-phosphate dehydrogenase (menaquinone-8) | Glycerol 3-phosphate + Menaquinone 8 → Dihydroxyacetone phosphate + Menaquinol 8 | cytosol | - | MEX5281225_1 or MEX5282418_1 | -
Nitrate reductase (Menaquinol-8) | 2 H+ [cytosol] + Menaquinol 8 [cytosol] + Nitrate [cytosol] → H2O [cytosol] + 2 H+ [extracellular space] + Menaquinone 8 [cytosol] + Nitrite [cytosol] | several | - | MEX5283118_1 | -
NADH dehydrogenase (menaquinone-8 & 0 protons) | H+ + Menaquinone 8 + NADH → Menaquinol 8 + NAD+ | cytosol | - | MEX5280072_1 or (MEX5280652_1 and MEX5280655_1 and MEX5281349_1) or (MEX5280650_1 and MEX5280652_1 and MEX5280655_1 and MEX5282122_1 and MEX5282123_1 and MEX5283309_1) | -
Nitrate reductase (Menaquinol-8) (periplasm) | 2 H+ [cytosol] + Menaquinol 8 [cytosol] + Nitrate [cytosol] → H2O [cytosol] + 2 H+ [periplasm] + Menaquinone 8 [cytosol] + Nitrite [cytosol] | several | - | MEX5281155_1 or MEX5283118_1 or (MEX5281155_1 and MEX5283118_1) or (MEX5283118_1 and MEX5283119_1) | -
NADH dehydrogenase (menaquinone-8 & 3 protons) (periplasm) | 4 H+ [cytosol] + Menaquinone 8 [cytosol] + NADH [cytosol] → 3 H+ [periplasm] + Menaquinol 8 [cytosol] + NAD+ [cytosol] | several | 1.6.5.3 | (MEX5280652_1 and MEX5280655_1) or (MEX5280652_1 and MEX5281339_1) | -
Quinol monooxygenase (menaquinol 8) | Menaquinol 8 + 2 O2 → 2 H+ + Menaquinone 8 + 2 Superoxide anion | cytosol | - | - | -
NADPH Quinone Reductase (Menaquinone-8) | H+ + Menaquinone 8 + NADPH → Menaquinol 8 + NADP+ | cytosol | - | MEX5280072_1 or MEX5281342_1 | -
Trimethylamine N-oxide reductase (menaquinol 8) (periplasm) | H+ [periplasm] + Menaquinol 8 [cytosol] + Trimethylamine N-oxide [periplasm] → H2O [periplasm] + Menaquinone 8 [cytosol] + Trimethylamine [periplasm] | several | - | MEX5282562_1 | -
Trithionate Reductase | Menaquinol 8 [cytosol] + Trithionate [periplasm] → 4 H+ [cytosol] + Menaquinone 8 [cytosol] + Sulfite [periplasm] + Thiosulfate [periplasm] | several | - | - | -
Glycerol-3-phosphate dehydrogenase (demethylmenaquinone-8) | 2-Demethylmenaquinone 8 + Glycerol 3-phosphate → 2-Demethylmenaquinol 8 + Dihydroxyacetone phosphate | cytosol | 1.1.99.5 | MEX5281225_1 | -
Trimethylamine N-oxide reductase (demethylmenaquinol 8) (periplasm) | 2-Demethylmenaquinol 8 [cytosol] + H+ [periplasm] + Trimethylamine N-oxide [periplasm] → 2-Demethylmenaquinone 8 [cytosol] + H2O [periplasm] + Trimethylamine [periplasm] | several | - | MEX5282562_1 | -
NADH dehydrogenase (demethylmenaquinone-8 & 3 protons) (periplasm) | 2-Demethylmenaquinone 8 [cytosol] + 4 H+ [cytosol] + NADH [cytosol] → 2-Demethylmenaquinol 8 [cytosol] + 3 H+ [periplasm] + NAD+ [cytosol] | several | 1.6.5.3 | (MEX5280652_1 and MEX5280655_1) or (MEX5280652_1 and MEX5281339_1) | -
NADH dehydrogenase (demethylmenaquinone-8 & 0 protons) | 2-Demethylmenaquinone 8 + H+ + NADH → 2-Demethylmenaquinol 8 + NAD+ | cytosol | - | MEX5280072_1 or (MEX5280652_1 and MEX5280655_1 and MEX5281349_1) or (MEX5280650_1 and MEX5280652_1 and MEX5280655_1 and MEX5282122_1 and MEX5282123_1 and MEX5283309_1) | -

Genes: MEX5281839_1, MEX5283904_1, MEX5280766_1, MEX5280767_1, MEX5281173_1, MEX5280107_1, MEX5282398_1, MEX5280892_1, MEX5282402_1, MEX5282416_1, MEX5281225_1, MEX5282418_1, MEX5283968_1, MEX5283310_1, MEX5281941_1, MEX5280072_1, MEX5280652_1, MEX5280655_1, MEX5281349_1, MEX5280650_1, MEX5282122_1, MEX5282123_1, MEX5283309_1, MEX5281339_1, MEX5280654_1, MEX5281350_1, MEX5282163_1, MEX5282801_1, MEX5283484_1, MEX5281342_1, MEX5280815_1, MEX5282004_1, MEX5283118_1, MEX5281155_1, MEX5283119_1, MEX5279969_1, MEX5281047_1, MEX5283299_1, MEX5281034_1, MEX5282632_1, MEX5282184_1, MEX5282185_1, MEX5281909_1, MEX5283080_1, MEX5282562_1, MEX5280700_1, MEX5282584_1, MEX5282836_1, MEX5280910_1, MEX5282148_1

Subsystem: Oxidative Phosphorylation